Organism: Furnarius figulus. Proteins placed by automatic annotation (unreviewed entries).

Other members. Genes: Papss1 (FURFIG_R05653, A0A7K5B410), Papss2 (FURFIG_R02277, A0A7K5BBJ0)

Pathway: sulfate assimilation (sulfur metabolism) in Furnarius figulus.
